Organism: Citrus clementina
Source: MapMan bin assignment (PLAZA 5.0)

Genes assigned to this bin (1):
- LOC18034745 (DNA replication licensing factor MCM2)

MapMan bin: Cell cycle organisation > DNA replication > preinitiation > MCM replicative DNA helicase complex > component MCM2
Identifier: 13.2.1.2.1
Parent bin: Cell cycle organisation > DNA replication > preinitiation > MCM replicative DNA helicase complex
